Biosynthesis of unsaturated fatty acids - Hydrogenophilus thermoluteolus
KEGG pathway htl01040
Organism: Hydrogenophilus thermoluteolus (Prokaryotes > Bacteria > other Pseudomonadota > Hydrogenophilus)
Projected from a reference pathway through KEGG orthologs, so not all of it need apply to this organism.
Class: Metabolism > Lipid metabolism

[Reactions]
  Palmitoyl-CoA => Hexadecanoic acid. Palmitoyl-CoA + H2O <=> CoA + Hexadecanoic acid (R01274, EC 3.1.2.2, 3.1.2.-). Catalysed by acyl-CoA thioesterase I: HPTL_0903; acyl-CoA thioesterase: HPTL_0996.
